Organism: Leucosporidium creatinivorum. Proteins placed by automatic annotation (unreviewed entries).

Member: tetrahydrofolate synthase (EC 6.3.2.17). Genes: BCR35DRAFT_300843 (A0A1Y2FZU3)
  (6S)-5,6,7,8-tetrahydrofolyl-(gamma-L-Glu)(n) + L-glutamate + ATP = (6S)-5,6,7,8-tetrahydrofolyl-(gamma-L-Glu)(n+1) + ADP + phosphate + H(+) [RHEA:10580]
Other members. Genes: BCR35DRAFT_292513 (A0A1Y2EY72)

Pathway: tetrahydrofolylpolyglutamate biosynthesis (cofactor biosynthesis) in Leucosporidium creatinivorum.
